Carbohydrate digestion and absorption - Dasypus novemcinctus (nine-banded armadillo)
KEGG pathway dnm04973
Organism: Dasypus novemcinctus (nine-banded armadillo) (Eukaryotes > Animals > Mammals > other Eutheria)
Derived from the reference map by orthology, which does not show that the pathway is active here.
Class: Organismal Systems > Digestive system

[Interactions and regulation (reference wiring, genes placed by orthology)]
  Key: -> activation, -| inhibition, => induced expression, =| repressed expression, --- binding, -+- dissociation, ..> indirect effect, -/- lost interaction, ... state change.
  D-Fructose -> PIK3R3 group (PIK3R3, PIK3R2, PIK3R1, PIK3CB, PIK3CD, PIK3CA)
  PIK3R3 group -> Phosphatidylinositol-3,4,5-trisphosphate
  Phosphatidylinositol-3,4,5-trisphosphate -> AKT2/AKT3/AKT1
  AKT2/AKT3/AKT1 -> SLC2A5 (indirect effect)
  the complex of TAS1R2 + TAS1R3 -> GNAT3
  GNAT3 -> PLCB3 group (PLCB3, PLCB4, PLCB1, PLCB2)
  PLCB3 group -> Diacylglycerol
  Diacylglycerol -> PRKCB
  PRKCB -> SLC2A2 group (SLC2A2, 101412484 [SLC2A2], 101415775 [SLC2A2], 101420912 [SLC2A2], 101422600 [SLC2A2], 101426792 [SLC2A2], 101427108 [SLC2A2], 101433314 [SLC2A2], 101435288 [SLC2A2], 101441311 [SLC2A2], 101442210 [SLC2A2], 101443104 [SLC2A2], 101443849 [SLC2A2], 101444965 [SLC2A2], 101447085 [SLC2A2]) (indirect effect)

[Genes]
  HK2 (101420683): hexokinase-2 [K00844; EC 2.7.1.1]
  HK3 (101422567): hexokinase-3 [K00844; EC 2.7.1.1]
  HK1 (101429566): hexokinase-1 [K00844; EC 2.7.1.1]
  HKDC1 (101440515): putative hexokinase HKDC1 isoform X1 [K00844; EC 2.7.1.1]
  PIK3CB (101426945): phosphatidylinositol 4,5-bisphosphate 3-kinase catalytic subunit beta isoform [K00922; EC 2.7.1.153]
  PIK3CD (101443761): phosphatidylinositol 4,5-bisphosphate 3-kinase catalytic subunit delta isoform isoform X1 [K00922; EC 2.7.1.153]
  PIK3CA (101444276): phosphatidylinositol 4,5-bisphosphate 3-kinase catalytic subunit alpha isoform [K00922; EC 2.7.1.153]
  G6PC3 (101423093): glucose-6-phosphatase 3 isoform X1 [K01084; EC 3.1.3.9]
  G6PC1 (101433237): glucose-6-phosphatase [K01084; EC 3.1.3.9]
  101427906: alpha-amylase [K01176; EC 3.2.1.1]
  SI (101429055): sucrase-isomaltase [K01203; EC 3.2.1.48, 3.2.1.10]
  LCT (101441621): lactase-phlorizin hydrolase [K01229; EC 3.2.1.108, 3.2.1.62]
  ATP1A3 (101413464): sodium/potassium-transporting ATPase subunit alpha [K01539; EC 7.2.2.13]
  ATP1A1 (101416281): LOW QUALITY PROTEIN: sodium/potassium-transporting ATPase subunit alpha-1 [K01539; EC 7.2.2.13]
  ATP1A4 (101444307): sodium/potassium-transporting ATPase subunit alpha-4 [K01539; EC 7.2.2.13]
  ATP1A2 (101445509): sodium/potassium-transporting ATPase subunit alpha [K01539; EC 7.2.2.13]
  ATP1B4 (101412342): protein ATP1B4 isoform X1 [K01540]
  ATP1B1 (101412798): sodium/potassium-transporting ATPase subunit beta-1 [K01540]
  ATP1B2 (101415633): sodium/potassium-transporting ATPase subunit beta-2 [K01540]
  ATP1B3 (101438577): sodium/potassium-transporting ATPase subunit beta-3 isoform X1 [K01540]
  PIK3R3 (101423744): phosphatidylinositol 3-kinase regulatory subunit gamma [K02649]
  PIK3R2 (101433347): phosphatidylinositol 3-kinase regulatory subunit beta [K02649]
  PIK3R1 (101435351): phosphatidylinositol 3-kinase regulatory subunit alpha isoform X1 [K02649]
  AKT2 (101419022): RAC-beta serine/threonine-protein kinase isoform X1 [K04456; EC 2.7.11.1]
  AKT3 (101428799): RAC-gamma serine/threonine-protein kinase isoform X1 [K04456; EC 2.7.11.1]
  AKT1 (101445813): RAC-alpha serine/threonine-protein kinase [K04456; EC 2.7.11.1]
  TAS1R2 (101429829): taste receptor type 1 member 2 [K04625]
  TAS1R3 (101411677): taste receptor type 1 member 3 [K04626]
  CACNA1D (101418484): LOW QUALITY PROTEIN: voltage-dependent L-type calcium channel subunit alpha-1D [K04851]
  PLCB3 (101413654): 1-phosphatidylinositol 4,5-bisphosphate phosphodiesterase beta-3 isoform X2 [K05858; EC 3.1.4.11]
  PLCB4 (101419878): LOW QUALITY PROTEIN: 1-phosphatidylinositol 4,5-bisphosphate phosphodiesterase beta-4 [K05858; EC 3.1.4.11]
  PLCB1 (101420315): 1-phosphatidylinositol 4,5-bisphosphate phosphodiesterase beta-1 isoform X1 [K05858; EC 3.1.4.11]
  PLCB2 (101427179): 1-phosphatidylinositol 4,5-bisphosphate phosphodiesterase beta-2 isoform X2 [K05858; EC 3.1.4.11]
  101412484: LOW QUALITY PROTEIN: solute carrier family 2, facilitated glucose transporter member 2-like [K07593]
  101415775: LOW QUALITY PROTEIN: solute carrier family 2, facilitated glucose transporter member 2-like [K07593]
  101420912: solute carrier family 2, facilitated glucose transporter member 2-like [K07593]
  101422600: LOW QUALITY PROTEIN: solute carrier family 2, facilitated glucose transporter member 2-like [K07593]
  101426792: LOW QUALITY PROTEIN: solute carrier family 2, facilitated glucose transporter member 2-like [K07593]
  101427108: solute carrier family 2, facilitated glucose transporter member 2-like [K07593]
  101433314: LOW QUALITY PROTEIN: solute carrier family 2, facilitated glucose transporter member 2-like [K07593]
  101435288: solute carrier family 2, facilitated glucose transporter member 2-like [K07593]
  SLC2A2 (101439289): solute carrier family 2, facilitated glucose transporter member 2 isoform X1 [K07593]
  101441311: LOW QUALITY PROTEIN: solute carrier family 2, facilitated glucose transporter member 2-like [K07593]
  101442210: solute carrier family 2, facilitated glucose transporter member 2-like [K07593]
  101443104: solute carrier family 2, facilitated glucose transporter member 2-like isoform X1 [K07593]
  101443849: LOW QUALITY PROTEIN: solute carrier family 2, facilitated glucose transporter member 2-like [K07593]
  101444965: solute carrier family 2, facilitated glucose transporter member 2-like [K07593]
  101447085: solute carrier family 2, facilitated glucose transporter member 2-like [K07593]
  SLC2A5 (101442420): MFS transporter, SP family, solute carrier family 2 (facilitated glucose/fructose transporter), member 5 [K08143]
  SLC37A4 (101440100): MFS transporter, OPA family, solute carrier family 37 (glycerol-6-phosphate transporter), member 4 [K08171]
  MGAM (101415412): maltase-glucoamylase [K12047; EC 3.2.1.20, 3.2.1.3]
  MGAM2 (101415845): maltase-glucoamylase [K12047; EC 3.2.1.20, 3.2.1.3]
  SLC5A1 (101410894): LOW QUALITY PROTEIN: sodium/glucose cotransporter 1 [K14158]
  PRKCB (101421680): protein kinase C beta type isoform X1 [K19662; EC 2.7.11.13]
  GNAT3 (101447523): guanine nucleotide-binding protein G(t) subunit alpha 3 [K19729]
